Fatty acid beta-oxidation in Actinotalea bogoriensis 69B4 = DSM 16987

Class: Lipid metabolism. Proteins placed by automatic annotation (unreviewed entries).

Member: 3-hydroxyacyl-CoA dehydrogenase (EC 1.1.1.35). Genes: N869_00200 (A0A0A0C2U3)
  a (3S)-3-hydroxyacyl-CoA + NAD(+) = a 3-oxoacyl-CoA + NADH + H(+) [RHEA:22432]
